Amino Acid Metabolism in Sporosarcina ureae P17a
Subsystem of EMBL GEMs Sporosarcina ureae P17a, a genome-scale metabolic model of Sporosarcina ureae P17a. It holds 4 reactions and 5 genes.
The model file names no subsystems; reactions are grouped by the subsystem or pathway that their identifiers have in BiGG, VMH, KEGG or MetaCyc, so a group may be only a fragment of its pathway.

reaction | equation | compartment | EC | gene rule | PMID
L-alanine dehydrogenase | L-Alanine + H2O + NAD+ => H+ + NADH + Ammonium + Pyruvate | cytosol | 1.4.1.1 | WP_083032285.1 or WP_083035076.1 | -
Carboxyspermidine dehydrogenase | L-Aspartate 4-semialdehyde + H+ + NADPH + Putrescine => H2O + NADP+ + Carboxyspermidine | cytosol | 1.5.1.43 | WP_083033701.1 | -
Carboxynorspermidine decarboxylase | H+ + Carboxyspermidine => CO2 + Spermidine | cytosol | 4.1.1.96 | WP_083033704.1 | -
Ornithine transacetylase | N2-Acetyl-L-ornithine + L-Glutamate <=> N-Acetyl-L-glutamate + Ornithine | cytosol | 2.3.1.35 | WP_083034409.1 | -